Polypeptide chain elongation in Streptococcus periodonticum

Class: Protein biosynthesis. Proteins placed by automatic annotation (unreviewed entries).

Other members. Genes: efp (EHW89_07650, A0A3S9MT09)
